Organism: Micromonospora violae. Proteins placed by automatic annotation (unreviewed entries).

Sub-pathway: formate from pyruvate
Step 1 of 1: formate C-acetyltransferase (EC 2.3.1.54). Genes: EV382_2838 (A0A4Q7UJ51)
  formate + acetyl-CoA = pyruvate + CoA [RHEA:11844]

Pathway: pyruvate fermentation (fermentation) in Micromonospora violae.
